L-phenylalanine biosynthesis in Leptospira semungkisensis

Class: Amino-acid biosynthesis. Proteins placed by automatic annotation (unreviewed entries).

Sub-pathway: phenylpyruvate from prephenate
Step 1 of 1: prephenate dehydratase (EC 4.2.1.51); chorismate mutase (EC 5.4.99.5). Genes: pheA (EHO59_08225, A0A4R9G0W9)
  prephenate + H(+) = 3-phenylpyruvate + CO2 + H2O [RHEA:21648]
  chorismate = prephenate [RHEA:13897]
